MapMan bin: Multi-process regulation > TOR (Target Of Rapamycin) signalling > TORC complex > regulatory component RAPTOR
Species: Arabidopsis thaliana
Database: MapMan bin assignment (MapMan store resource 532)
Identifier: 27.10.1.2
Parent bin: Multi-process regulation > TOR (Target Of Rapamycin) signalling > TORC complex

Genes assigned to this bin (2):
- RAPTOR1 (Regulatory-associated protein of TOR 1)
- RAPTOR2 (regulatory-associated protein of TOR 2 (RAPTOR2))
